Clusters of the STRING functional association network
Organism: Solanum tuberosum
Each line gives the genes, then the name.

M0ZJ09_SOLTU, M1AB98_SOLTU, M1AFC7_SOLTU, M1ANH7_SOLTU, M1BKH0_SOLTU, M1C9X4_SOLTU, M1CE83_SOLTU -> Box H/ACA RNP complex
M0ZHF7_SOLTU, M0ZIL7_SOLTU, M1AJB1_SOLTU, M1B167_SOLTU, M1CRZ0_SOLTU, M1D4N0_SOLTU -> Mixed, incl. cinnamoyl-CoA reductase activity, and Caffeate O-methyltransferase activity
FLS, P, M0ZVQ2_SOLTU, M1AU88_SOLTU, M1BZ03_SOLTU, ANS, M1CAJ1_SOLTU, M1D3N2_SOLTU, FLS_SOLTU, CHS2, DFR -> Mixed, incl. Naringenin 3-dioxygenase activity, and Flavone and flavonol biosynthesis
P, M0ZVQ2_SOLTU, ANS, M1CAJ1_SOLTU, DFR -> Flavone and flavonol biosynthesis, and Naringenin 3-dioxygenase activity
M0ZHZ9_SOLTU, M0ZUN6_SOLTU, M1AAN1_SOLTU, M1AAR2_SOLTU, M1AAR3_SOLTU, M1AAR4_SOLTU, M1B0D9_SOLTU, M1B0L3_SOLTU, M1B3J6_SOLTU, M1B3J8_SOLTU, M1B3K3_SOLTU, M1B425_SOLTU, M1B6H1_SOLTU, M1B6H2_SOLTU, M1BBH0_SOLTU, M1BCN4_SOLTU, M1BJ27_SOLTU, M1BLY7_SOLTU, M1BM00_SOLTU, M1C5Q7_SOLTU, M1CD32_SOLTU, M1CEG9_SOLTU, M1CUS2_SOLTU, M1DEJ6_SOLTU, M1DHW9_SOLTU, M1DSF3_SOLTU -> Stilbenoid, diarylheptanoid and gingerol biosynthesis
M0ZHZ9_SOLTU, M0ZUN6_SOLTU, M1AAN1_SOLTU, M1AAR4_SOLTU, M1B0L3_SOLTU, M1B3J8_SOLTU, M1B3K3_SOLTU, M1B425_SOLTU, M1B6H2_SOLTU, M1BBH0_SOLTU, M1BCN4_SOLTU, M1BJ27_SOLTU, M1BLY7_SOLTU, M1BM00_SOLTU, M1C5Q7_SOLTU, M1CD32_SOLTU, M1CEG9_SOLTU, M1CUS2_SOLTU, M1DEJ6_SOLTU, M1DHW9_SOLTU, M1DSF3_SOLTU -> Stilbenoid, diarylheptanoid and gingerol biosynthesis
M1AAR4_SOLTU, M1B0L3_SOLTU, M1B3J8_SOLTU, M1B3K3_SOLTU, M1B425_SOLTU, M1B6H2_SOLTU, M1BBH0_SOLTU, M1BCN4_SOLTU, M1BJ27_SOLTU, M1C5Q7_SOLTU, M1CD32_SOLTU, M1CEG9_SOLTU, M1CUS2_SOLTU, M1DEJ6_SOLTU, M1DHW9_SOLTU, M1DSF3_SOLTU -> Stilbenoid, diarylheptanoid and gingerol biosynthesis
M1B0L3_SOLTU, M1B3J8_SOLTU, M1B3K3_SOLTU, M1B425_SOLTU, M1BBH0_SOLTU, M1BJ27_SOLTU, M1C5Q7_SOLTU, M1CD32_SOLTU, M1CEG9_SOLTU, M1CUS2_SOLTU -> Stilbenoid, diarylheptanoid and gingerol biosynthesis
M1BBH0_SOLTU, M1BJ27_SOLTU, M1C5Q7_SOLTU, M1CD32_SOLTU, M1CUS2_SOLTU -> Stilbenoid, diarylheptanoid and gingerol biosynthesis
M0ZVH7_SOLTU, M1A202_SOLTU, M1AG96_SOLTU, M1C8K0_SOLTU, M1CZT5_SOLTU -> Trans-cinnamate 4-monooxygenase activity, and Acyl chain remodeling of DAG and TAG
M1C9J1_SOLTU, M1CFS8_SOLTU, Ptt#2-1, M1CFT2_SOLTU, M1CM85_SOLTU -> Cell death in response to hydrogen peroxide, and Phenylpropanoid biosynthesis
M0ZIL5_SOLTU, M0ZRH2_SOLTU, M0ZZL3_SOLTU, M0ZZL4_SOLTU, M1A251_SOLTU, M1A2G3_SOLTU, M1A2Y3_SOLTU, M1A5B5_SOLTU, M1AM13_SOLTU, M1AMN0_SOLTU, M1APA9_SOLTU, M1ASL1_SOLTU, M1AVB2_SOLTU, M1AYD4_SOLTU, M1AYE6_SOLTU, M1AZF7_SOLTU, M1B6G3_SOLTU, M1B7J5_SOLTU, M1B7Q8_SOLTU, M1B986_SOLTU, M1BA56_SOLTU, M1BCN0_SOLTU, M1BD07_SOLTU, M1BK65_SOLTU, M1BKT8_SOLTU, M1BKT9_SOLTU, M1BPW8_SOLTU, M1BT03_SOLTU, M1BTK5_SOLTU, M1BV75_SOLTU, M1BV76_SOLTU, M1BW90_SOLTU, M1C183_SOLTU, M1C226_SOLTU, M1C261_SOLTU, M1C3C2_SOLTU, M1C4H6_SOLTU, M1C5S6_SOLTU, M1C835_SOLTU, M1C911_SOLTU, M1C916_SOLTU, M1C971_SOLTU, M1C976_SOLTU, M1CC22_SOLTU, M1CF76_SOLTU, M1CFF5_SOLTU, M1CLR9_SOLTU, M1CN26_SOLTU, M1CV51_SOLTU, M1CV52_SOLTU, M1CVZ8_SOLTU, M1D578_SOLTU, M1D8L0_SOLTU, M1DID0_SOLTU, M1DIW5_SOLTU, M1E026_SOLTU -> Secretory peroxidase, and Sinapyl alcohol dehydrogenase activity
M0ZIL5_SOLTU, M0ZZL3_SOLTU, M0ZZL4_SOLTU, M1A251_SOLTU, M1A2G3_SOLTU, M1A2Y3_SOLTU, M1AM13_SOLTU, M1AMN0_SOLTU, M1APA9_SOLTU, M1ASL1_SOLTU, M1AVB2_SOLTU, M1AYD4_SOLTU, M1AZF7_SOLTU, M1B6G3_SOLTU, M1B7J5_SOLTU, M1B7Q8_SOLTU, M1BCN0_SOLTU, M1BD07_SOLTU, M1BK65_SOLTU, M1BKT8_SOLTU, M1BKT9_SOLTU, M1BPW8_SOLTU, M1BT03_SOLTU, M1BTK5_SOLTU, M1BV75_SOLTU, M1BV76_SOLTU, M1BW90_SOLTU, M1C183_SOLTU, M1C226_SOLTU, M1C261_SOLTU, M1C4H6_SOLTU, M1C5S6_SOLTU, M1C835_SOLTU, M1C911_SOLTU, M1C916_SOLTU, M1C971_SOLTU, M1C976_SOLTU, M1CC22_SOLTU, M1CF76_SOLTU, M1CFF5_SOLTU, M1CLR9_SOLTU, M1CN26_SOLTU, M1CV51_SOLTU, M1CV52_SOLTU, M1CVZ8_SOLTU, M1D578_SOLTU, M1D8L0_SOLTU, M1DID0_SOLTU, M1DIW5_SOLTU, M1E026_SOLTU -> Secretory peroxidase, and Sinapyl alcohol dehydrogenase activity
M0ZIL5_SOLTU, M0ZZL3_SOLTU, M0ZZL4_SOLTU, M1A251_SOLTU, M1A2G3_SOLTU, M1A2Y3_SOLTU, M1AM13_SOLTU, M1AMN0_SOLTU, M1APA9_SOLTU, M1ASL1_SOLTU, M1AVB2_SOLTU, M1AYD4_SOLTU, M1AZF7_SOLTU, M1B6G3_SOLTU, M1B7J5_SOLTU, M1B7Q8_SOLTU, M1BCN0_SOLTU, M1BK65_SOLTU, M1BKT8_SOLTU, M1BKT9_SOLTU, M1BPW8_SOLTU, M1BT03_SOLTU, M1BTK5_SOLTU, M1BV75_SOLTU, M1BW90_SOLTU, M1C183_SOLTU, M1C4H6_SOLTU, M1C5S6_SOLTU, M1C835_SOLTU, M1C911_SOLTU, M1C916_SOLTU, M1C971_SOLTU, M1C976_SOLTU, M1CC22_SOLTU, M1CF76_SOLTU, M1CFF5_SOLTU, M1CLR9_SOLTU, M1CN26_SOLTU, M1CV51_SOLTU, M1CV52_SOLTU, M1CVZ8_SOLTU, M1D8L0_SOLTU, M1DID0_SOLTU, M1DIW5_SOLTU, M1E026_SOLTU -> Secretory peroxidase, and Sinapyl alcohol dehydrogenase activity
M0ZIL5_SOLTU, M0ZZL3_SOLTU, M0ZZL4_SOLTU, M1A251_SOLTU, M1A2G3_SOLTU, M1A2Y3_SOLTU, M1AM13_SOLTU, M1AMN0_SOLTU, M1ASL1_SOLTU, M1AVB2_SOLTU, M1AYD4_SOLTU, M1AZF7_SOLTU, M1B7J5_SOLTU, M1B7Q8_SOLTU, M1BCN0_SOLTU, M1BK65_SOLTU, M1BKT8_SOLTU, M1BKT9_SOLTU, M1BPW8_SOLTU, M1BT03_SOLTU, M1BW90_SOLTU, M1C183_SOLTU, M1C4H6_SOLTU, M1C835_SOLTU, M1C911_SOLTU, M1C916_SOLTU, M1C971_SOLTU, M1C976_SOLTU, M1CC22_SOLTU, M1CF76_SOLTU, M1CFF5_SOLTU, M1CLR9_SOLTU, M1CN26_SOLTU, M1CV51_SOLTU, M1CV52_SOLTU, M1CVZ8_SOLTU, M1D8L0_SOLTU, M1DID0_SOLTU, M1DIW5_SOLTU, M1E026_SOLTU -> Secretory peroxidase, and Sinapyl alcohol dehydrogenase activity
M0ZZL3_SOLTU, M0ZZL4_SOLTU, M1A251_SOLTU, M1A2G3_SOLTU, M1A2Y3_SOLTU, M1AM13_SOLTU, M1AMN0_SOLTU, M1ASL1_SOLTU, M1AVB2_SOLTU, M1AYD4_SOLTU, M1AZF7_SOLTU, M1B7J5_SOLTU, M1B7Q8_SOLTU, M1BKT8_SOLTU, M1BKT9_SOLTU, M1BPW8_SOLTU, M1BT03_SOLTU, M1BW90_SOLTU, M1C4H6_SOLTU, M1C835_SOLTU, M1C911_SOLTU, M1C916_SOLTU, M1C971_SOLTU, M1C976_SOLTU, M1CC22_SOLTU, M1CF76_SOLTU, M1CFF5_SOLTU, M1CLR9_SOLTU, M1CN26_SOLTU, M1CV51_SOLTU, M1CV52_SOLTU, M1CVZ8_SOLTU, M1D8L0_SOLTU, M1DIW5_SOLTU, M1E026_SOLTU -> Hydrogen peroxide, and Sinapyl alcohol dehydrogenase activity
M0ZZL3_SOLTU, M0ZZL4_SOLTU, M1A251_SOLTU, M1A2G3_SOLTU, M1AM13_SOLTU, M1AMN0_SOLTU, M1ASL1_SOLTU, M1AYD4_SOLTU, M1AZF7_SOLTU, M1B7J5_SOLTU, M1B7Q8_SOLTU, M1BKT8_SOLTU, M1BKT9_SOLTU, M1BT03_SOLTU, M1BW90_SOLTU, M1C4H6_SOLTU, M1C835_SOLTU, M1C916_SOLTU, M1C976_SOLTU, M1CC22_SOLTU, M1CF76_SOLTU, M1CFF5_SOLTU, M1CLR9_SOLTU, M1CN26_SOLTU, M1CV51_SOLTU, M1CV52_SOLTU, M1CVZ8_SOLTU, M1D8L0_SOLTU, M1DIW5_SOLTU, M1E026_SOLTU -> Phenylpropanoid biosynthesis
M0ZZL3_SOLTU, M0ZZL4_SOLTU, M1A251_SOLTU, M1A2G3_SOLTU, M1AM13_SOLTU, M1AMN0_SOLTU, M1ASL1_SOLTU, M1AYD4_SOLTU, M1AZF7_SOLTU, M1B7J5_SOLTU, M1BKT8_SOLTU, M1BKT9_SOLTU, M1BT03_SOLTU, M1BW90_SOLTU, M1C4H6_SOLTU, M1C835_SOLTU, M1C916_SOLTU, M1CC22_SOLTU, M1CF76_SOLTU, M1CFF5_SOLTU, M1CLR9_SOLTU, M1CV52_SOLTU, M1D8L0_SOLTU, M1DIW5_SOLTU, M1E026_SOLTU -> Phenylpropanoid biosynthesis
M0ZZL3_SOLTU, M0ZZL4_SOLTU, M1A2G3_SOLTU, M1AMN0_SOLTU, M1ASL1_SOLTU, M1AYD4_SOLTU, M1AZF7_SOLTU, M1B7J5_SOLTU, M1BKT8_SOLTU, M1BKT9_SOLTU, M1BT03_SOLTU, M1BW90_SOLTU, M1C4H6_SOLTU, M1C835_SOLTU, M1C916_SOLTU, M1CC22_SOLTU, M1CF76_SOLTU, M1CLR9_SOLTU, M1DIW5_SOLTU, M1E026_SOLTU -> Sinapyl alcohol dehydrogenase activity, and Phenylpropanoid biosynthesis
M0ZZL3_SOLTU, M0ZZL4_SOLTU, M1ASL1_SOLTU, M1AZF7_SOLTU, M1B7J5_SOLTU, M1BKT8_SOLTU, M1BKT9_SOLTU, M1BT03_SOLTU, M1BW90_SOLTU, M1C4H6_SOLTU, M1C916_SOLTU, M1CC22_SOLTU, M1CF76_SOLTU, M1CLR9_SOLTU, M1DIW5_SOLTU -> Mixed, incl. Sinapyl alcohol dehydrogenase activity, and Berberine/berberine-like
M1AZF7_SOLTU, M1BKT8_SOLTU, M1BKT9_SOLTU, M1BW90_SOLTU, M1C4H6_SOLTU, M1C916_SOLTU, M1CF76_SOLTU, M1DIW5_SOLTU -> Sinapyl alcohol dehydrogenase activity, and Berberine/berberine-like
M0ZID7_SOLTU, M1CAE0_SOLTU, M1CPI1_SOLTU, M1D3R2_SOLTU, M1D796_SOLTU -> Domain with 2 conserved Trp (W) residues, and Alkaloid metabolic process
M1AAR1_SOLTU, M1BF60_SOLTU, M1CBB8_SOLTU, M1D3J6_SOLTU, API3_SOLTU -> Mixed, incl. Monoterpenoid biosynthesis, and Aspartic protease inhibitor
M1AC16_SOLTU, M1BBR7_SOLTU, M1BYZ4_SOLTU, M1C969_SOLTU, M1CDQ7_SOLTU -> LanC-like protein, eukaryotic, and Tetraspani, plant
M0ZG59_SOLTU, M0ZH05_SOLTU, M1A3L9_SOLTU, M1AR98_SOLTU, JAF13, M1AZC2_SOLTU, M1B0D1_SOLTU, M1B3G2_SOLTU, MTF2, M1BNS8_SOLTU, AN11, M1CT99_SOLTU, M1D1B4_SOLTU -> Epidermal cell fate specification, and Regulation of anthocyanin biosynthetic process
M1AR98_SOLTU, JAF13, M1AZC2_SOLTU, MTF2, AN11, M1CT99_SOLTU, M1D1B4_SOLTU -> Mixed, incl. Epidermal cell fate specification, and Positive regulation of anthocyanin metabolic process
M0ZLR0_SOLTU, M0ZPM3_SOLTU, M0ZVT6_SOLTU, M1BCK1_SOLTU, M1BKP6_SOLTU, M1CB32_SOLTU, M1D1U2_SOLTU, M1DND5_SOLTU, PAL-1, 4CL2 -> Mixed, incl. Phenylpropanoid metabolism, and ApaG domain
M1BCK1_SOLTU, M1D1U2_SOLTU, M1DND5_SOLTU, PAL-1, 4CL2 -> ApaG domain, and Phenylpropanoid metabolism
M0ZWI7_SOLTU, M1AHJ9_SOLTU, M1B229_SOLTU, M1B774_SOLTU, M1B8E4_SOLTU, M1BEK6_SOLTU, M1BZH3_SOLTU, M1BZH7_SOLTU, M1C3B1_SOLTU, M1C4L9_SOLTU, M1C5I7_SOLTU, M1CCK0_SOLTU, M1CCK1_SOLTU, M1CIV4_SOLTU, M1D716_SOLTU -> Mixed, incl. Dirigent-like protein, and Disulphide isomerase
M1AHJ9_SOLTU, M1B229_SOLTU, M1C3B1_SOLTU, M1C4L9_SOLTU, M1CIV4_SOLTU -> Dirigent-like protein, and Cell wall beta-glucan metabolic process
M0ZI73_SOLTU, M0ZM79_SOLTU, M0ZN07_SOLTU, M0ZRC0_SOLTU, M0ZWS2_SOLTU, M1A345_SOLTU, M1A7W6_SOLTU, M1ACL0_SOLTU, M1ACL1_SOLTU, M1AES1_SOLTU, M1AKJ9_SOLTU, M1AKK0_SOLTU, M1AP22_SOLTU, M1B197_SOLTU, M1B9L6_SOLTU, M1B9L7_SOLTU, M1BBS0_SOLTU, M1BLJ4_SOLTU, M1BMH1_SOLTU, M1BT75_SOLTU, M1C562_SOLTU, M1C6M6_SOLTU, M1CKJ2_SOLTU, M1CSM5_SOLTU, M1CSM8_SOLTU, M1CSQ2_SOLTU, M1D2P4_SOLTU, M1D2V3_SOLTU -> tRNA methyltransferase activity, and Protein urmylation
M0ZWI7_SOLTU, M1B8E4_SOLTU, M1BEK6_SOLTU, M1C5I7_SOLTU, M1CCK0_SOLTU, M1CCK1_SOLTU, M1D716_SOLTU -> Mixed, incl. Disulphide isomerase, and Berberine/berberine-like
M0ZI73_SOLTU, M0ZM79_SOLTU, M0ZN07_SOLTU, M0ZRC0_SOLTU, M0ZWS2_SOLTU, M1A345_SOLTU, M1ACL0_SOLTU, M1ACL1_SOLTU, M1AES1_SOLTU, M1AKK0_SOLTU, M1AP22_SOLTU, M1B197_SOLTU, M1B9L6_SOLTU, M1B9L7_SOLTU, M1BBS0_SOLTU, M1BLJ4_SOLTU, M1BMH1_SOLTU, M1BT75_SOLTU, M1C562_SOLTU, M1CKJ2_SOLTU, M1CSM5_SOLTU, M1D2P4_SOLTU, M1D2V3_SOLTU -> tRNA methyltransferase activity, and Pseudouridine synthase I, TruA, C-terminal
M0ZXU6_SOLTU, M1A1R7_SOLTU, M1A9W7_SOLTU, M1AAQ0_SOLTU, M1AB91_SOLTU, M1AB95_SOLTU, M1ABL2_SOLTU, M1AD17_SOLTU, M1AD18_SOLTU, M1AEJ8_SOLTU, M1AJ03_SOLTU, M1ANN1_SOLTU, M1AWZ8_SOLTU, M1AXR3_SOLTU, M1AXR6_SOLTU, M1AXR7_SOLTU, M1AXS5_SOLTU, M1B3R5_SOLTU, M1B797_SOLTU, M1B9W0_SOLTU, M1BAY5_SOLTU, M1BCL2_SOLTU, M1BJ28_SOLTU, M1BLR9_SOLTU, M1BMT6_SOLTU, M1BTC9_SOLTU, M1C5S9_SOLTU, M1C683_SOLTU, M1C754_SOLTU, M1C755_SOLTU, M1C8D6_SOLTU, M1C8U8_SOLTU, M1C917_SOLTU, M1CFM5_SOLTU, M1CFM8_SOLTU, M1CFM9_SOLTU, M1CG58_SOLTU, M1CHW5_SOLTU, M1CKC3_SOLTU, M1CL31_SOLTU, M1CLB9_SOLTU, M1CLC0_SOLTU, M1CMH3_SOLTU, M1CMH4_SOLTU, M1CT72_SOLTU, M1CUT1_SOLTU, M1DC08_SOLTU, M1DGT8_SOLTU, M1DRR8_SOLTU, M1DYM0_SOLTU -> Transferase family
M0ZXU6_SOLTU, M1A1R7_SOLTU, M1A9W7_SOLTU, M1AAQ0_SOLTU, M1AB91_SOLTU, M1AB95_SOLTU, M1ABL2_SOLTU, M1AD17_SOLTU, M1AD18_SOLTU, M1AEJ8_SOLTU, M1ANN1_SOLTU, M1AWZ8_SOLTU, M1AXR3_SOLTU, M1AXR6_SOLTU, M1AXR7_SOLTU, M1AXS5_SOLTU, M1B3R5_SOLTU, M1B797_SOLTU, M1B9W0_SOLTU, M1BAY5_SOLTU, M1BCL2_SOLTU, M1BJ28_SOLTU, M1BLR9_SOLTU, M1BMT6_SOLTU, M1BTC9_SOLTU, M1C5S9_SOLTU, M1C683_SOLTU, M1C8D6_SOLTU, M1C8U8_SOLTU, M1C917_SOLTU, M1CFM5_SOLTU, M1CG58_SOLTU, M1CHW5_SOLTU, M1CKC3_SOLTU, M1CLC0_SOLTU, M1CMH3_SOLTU, M1CMH4_SOLTU, M1CT72_SOLTU, M1CUT1_SOLTU, M1DC08_SOLTU, M1DGT8_SOLTU, M1DRR8_SOLTU, M1DYM0_SOLTU -> Transferase family
M1A1R7_SOLTU, M1A9W7_SOLTU, M1AAQ0_SOLTU, M1AB91_SOLTU, M1AB95_SOLTU, M1ABL2_SOLTU, M1AD17_SOLTU, M1AD18_SOLTU, M1AEJ8_SOLTU, M1AWZ8_SOLTU, M1AXR3_SOLTU, M1AXR6_SOLTU, M1AXR7_SOLTU, M1AXS5_SOLTU, M1B3R5_SOLTU, M1B797_SOLTU, M1B9W0_SOLTU, M1BAY5_SOLTU, M1BCL2_SOLTU, M1BJ28_SOLTU, M1BLR9_SOLTU, M1BTC9_SOLTU, M1C5S9_SOLTU, M1C683_SOLTU, M1C8U8_SOLTU, M1C917_SOLTU, M1CG58_SOLTU, M1CHW5_SOLTU, M1CLC0_SOLTU, M1CMH3_SOLTU, M1CMH4_SOLTU, M1CUT1_SOLTU, M1DC08_SOLTU, M1DGT8_SOLTU, M1DRR8_SOLTU, M1DYM0_SOLTU -> Transferase family
M1A1R7_SOLTU, M1AB91_SOLTU, M1AD17_SOLTU, M1AD18_SOLTU, M1AEJ8_SOLTU, M1AWZ8_SOLTU, M1AXR3_SOLTU, M1AXR6_SOLTU, M1AXR7_SOLTU, M1AXS5_SOLTU, M1B3R5_SOLTU, M1B797_SOLTU, M1B9W0_SOLTU, M1BAY5_SOLTU, M1BJ28_SOLTU, M1BLR9_SOLTU, M1C5S9_SOLTU, M1C683_SOLTU, M1C8U8_SOLTU, M1C917_SOLTU, M1CG58_SOLTU, M1CHW5_SOLTU, M1CMH3_SOLTU, M1CMH4_SOLTU, M1CUT1_SOLTU, M1DGT8_SOLTU, M1DRR8_SOLTU, M1DYM0_SOLTU -> Transferase family
M1A1R7_SOLTU, M1AB91_SOLTU, M1AD18_SOLTU, M1AWZ8_SOLTU, M1AXR3_SOLTU, M1AXR6_SOLTU, M1AXR7_SOLTU, M1C5S9_SOLTU, M1C683_SOLTU, M1C8U8_SOLTU, M1CG58_SOLTU, M1CHW5_SOLTU, M1CMH4_SOLTU, M1DRR8_SOLTU, M1DYM0_SOLTU -> Mixed, incl. Diterpenoid catabolic process, and Exostosin family
M1A1R7_SOLTU, M1AB91_SOLTU, M1AD18_SOLTU, M1AXR6_SOLTU, M1AXR7_SOLTU, M1C5S9_SOLTU, M1C8U8_SOLTU, M1CG58_SOLTU, M1DRR8_SOLTU, M1DYM0_SOLTU -> Diterpenoid catabolic process, and Chloroplast RNA modification
M1AB91_SOLTU, M1AD18_SOLTU, M1AXR6_SOLTU, M1C5S9_SOLTU, M1CG58_SOLTU -> Gibberellin catabolic process, and Chloroplast RNA modification
